# External stimuli response > light

Organism: Helianthus annuus
Source: MapMan bin assignment (PLAZA 5.0)

External stimuli response > light > red/far red light (30):
HanXRQChr04g0118411, HanXRQChr11g0341261, HanXRQChr06g0183081, HanXRQChr10g0306131, HanXRQChr16g0515281, HanXRQChr02g0048561, HanXRQChr01g0030991, HanXRQChr15g0480001, HanXRQChr10g0294441, HanXRQChr03g0085121, HanXRQChr08g0214741, HanXRQChr11g0329031, HanXRQChr12g0380771, HanXRQChr11g0338001, HanXRQChr05g0135541, HanXRQChr16g0518831, HanXRQChr10g0292671, HanXRQChr01g0014781, HanXRQChr01g0003361, HanXRQChr16g0516861, HanXRQChr01g0001221, HanXRQChr12g0364241, HanXRQChr16g0513391, HanXRQChr16g0518821, HanXRQChr11g0353071,
HanXRQChr15g0494631, HanXRQChr01g0011011, HanXRQChr01g0011021, HanXRQChr04g0118021, HanXRQChr16g0525601

External stimuli response > light > UV-A/blue light (57):
- HanXRQChr12g0380721
- HanXRQChr12g0367441
- HanXRQChr08g0232161
- HanXRQChr11g0351651
- HanXRQChr08g0211821
- HanXRQChr09g0273751
- HanXRQChr12g0386171
- HanXRQChr15g0478231
- HanXRQChr04g0103261
- HanXRQChr12g0365481
- HanXRQChr05g0155231
- HanXRQChr01g0021931
- HanXRQChr12g0362591
- HanXRQChr09g0244381
- HanXRQChr08g0236901
- HanXRQChr10g0305071
- HanXRQChr16g0530481
- HanXRQChr08g0229911
- HanXRQChr01g0008621
- HanXRQChr12g0378891
- HanXRQChr12g0369791
- HanXRQChr09g0271431
- HanXRQChr08g0210521
- HanXRQChr11g0323781
- HanXRQChr14g0441101
- HanXRQChr02g0044431
- HanXRQChr17g0550631
- HanXRQChr02g0058371
- HanXRQChr08g0210531
- HanXRQChr13g0387041
- HanXRQChr05g0133241
- HanXRQChr12g0376141
- HanXRQChr08g0226621
- HanXRQChr13g0391021
- HanXRQChr01g0001961
- HanXRQChr16g0505981
- HanXRQChr11g0329111
- HanXRQChr03g0091401
- HanXRQChr07g0185981
- HanXRQChr10g0291891
- HanXRQChr16g0529471
- HanXRQChr13g0399081
- HanXRQChr04g0113061
- HanXRQChr15g0480301
- HanXRQChr12g0362581
- HanXRQChr08g0236331
- HanXRQChr11g0320211
- HanXRQChr16g0498841
- HanXRQChr08g0210511
- HanXRQChr12g0365131
- HanXRQChr07g0202181
- HanXRQChr08g0215071
- HanXRQChr05g0145441
- HanXRQChr14g0430771
- HanXRQChr01g0017191
- HanXRQChr07g0203341
- HanXRQChr08g0230191

External stimuli response > light > UV-B light (5):
HanXRQChr02g0050461 HanXRQChr09g0253511 HanXRQChr10g0297801 HanXRQChr13g0403431 HanXRQChr15g0495571

Identifier: 26.1
Parent bin: External stimuli response
Child terms with annotated genes: External stimuli response > light > red/far red light (30); External stimuli response > light > UV-A/blue light (57); External stimuli response > light > UV-B light (5)
